One subsystem of AGORA2 Cardiobacterium hominis 612 ETAR 1001 5485 127101, a genome-scale metabolic model of Cardiobacterium hominis 612 ETAR 1001 5485 127101, version 2.01: 3 reactions and 3 genes.

1. 6, 7-Dihydropteridine Reductase, EC 1.5.1.34
   6,7-dihydrobiopterin + H+ + NADH → NAD+ + 5,6,7,8-tetrahydrobiopterin  (cytosol)
   Genes: ADB55_RS05500 or ADB55_RS06070

2. GTP Cyclohydrolase I, EC 3.5.4.16
   GTP + H2O → 7,8-dihydroneopterin 3-triphosphate(4-) + Formate + H+  (cytosol)
   Genes: ADB55_RS02730

3. NADPH:6, 7-Dihydropteridine Oxidoreductase Ec:1.5.1.34
   6,7-dihydrobiopterin + H+ + NADPH → NADP+ + 5,6,7,8-tetrahydrobiopterin  (cytosol)
   Genes: ADB55_RS06070 or ADB55_RS05500

Genes: ADB55_RS05500, ADB55_RS06070, ADB55_RS02730

Subsystem: Tetrahydrobiopterin metabolism